Coenzyme A biosynthesis in Mycolicibacterium sphagni

Class: Cofactor biosynthesis. Proteins placed by automatic annotation (unreviewed entries).

Sub-pathway: CoA from (R)-pantothenate
Step 1 of 5: pantothenate kinase (EC 2.7.1.33). Genes: coaX (CG716_12140, A0A255DJK0), coaA (CG716_09320, A0A255DLV1)
  (R)-pantothenate + ATP = (R)-4'-phosphopantothenate + ADP + H(+) [RHEA:16373]
Step 3 of 5: phosphopantothenoylcysteine decarboxylase (EC 4.1.1.36); phosphopantothenate--cysteine ligase (CTP) (EC 6.3.2.5). Genes: coaBC (CG716_08215, A0A255DV05)
  N-[(R)-4-phosphopantothenoyl]-L-cysteine + H(+) = (R)-4'-phosphopantetheine + CO2 [RHEA:16793]
  (R)-4'-phosphopantothenate + L-cysteine + CTP = N-[(R)-4-phosphopantothenoyl]-L-cysteine + CMP + diphosphate + H(+) [RHEA:19397]
Step 4 of 5: pantetheine-phosphate adenylyltransferase (EC 2.7.7.3). Genes: coaD (CG716_02870, A0A255DY76)
  (R)-4'-phosphopantetheine + ATP + H(+) = 3'-dephospho-CoA + diphosphate [RHEA:19801]
Step 5 of 5: dephospho-CoA kinase (EC 2.7.1.24). Genes: coaE (CG716_07165, A0A255DMK9)
  3'-dephospho-CoA + ATP = ADP + CoA + H(+) [RHEA:18245]
